Organism: Balneicella halophila. Proteins placed by automatic annotation (unreviewed entries).

Sub-pathway: pyridoxine 5'-phosphate from D-erythrose 4-phosphate
Step 3 of 5: phosphoserine transaminase (EC 2.6.1.52). Genes: serC (C7377_1381, A0A7L4UPK7)
  4-(phosphooxy)-L-threonine + 2-oxoglutarate = (R)-3-hydroxy-2-oxo-4-phosphooxybutanoate + L-glutamate [RHEA:16573]
  O-phospho-L-serine + 2-oxoglutarate = 3-phosphooxypyruvate + L-glutamate [RHEA:14329]
Step 5 of 5: pyridoxine 5'-phosphate synthase (EC 2.6.99.2). Genes: pdxJ (C7377_0661, A0A7L4USW6)
  3-amino-2-oxopropyl phosphate + 1-deoxy-D-xylulose 5-phosphate = pyridoxine 5'-phosphate + phosphate + 2 H2O + H(+) [RHEA:15265]

Pathway: pyridoxine 5'-phosphate biosynthesis (cofactor biosynthesis) in Balneicella halophila.
